A KEGG organism pathway
Organism: Mycoplasma miroungirhinis (Prokaryotes > Bacteria > Mycoplasmatota > Mycoplasma)
Derived from the reference map by orthology, which does not show that the pathway is active here.
Only part of this genome's gene assignments is listed here.

## Genes
  ffs (HLA92_02570): signal recognition particle 4.5S RNA [K01983]
  secA (HLA92_02025): preprotein translocase subunit SecA [K03070; EC 7.4.2.8]
  secG (HLA92_01710): preprotein translocase subunit SecG [K03075]
  secY (HLA92_00800): preprotein translocase subunit SecY [K03076]
  ffh (HLA92_00920): signal recognition particle subunit SRP54 [K03106; EC 3.6.5.4]
  ftsY (HLA92_02525): fused signal recognition particle receptor [K03110]
  yidC (HLA92_02485): YidC/Oxa1 family membrane protein insertase [K03217]
  HLA92_01725: hypothetical protein [K12257]

Name of this pathway: Protein export - Mycoplasma miroungirhinis
KEGG pathway mmio03060
Class: Genetic Information Processing > Folding, sorting and degradation

The protein export is the active transport of proteins from the cytoplasm to the exterior of the cell, or to the periplasmic compartment in Gram-negative bacteria. The sec dependent pathway is the general protein export system that transports newly synthesized proteins into or across the cell membrane. The translocation channel is formed from a conserved trimeric membrane protein complex, called the Sec61/SecY complex. The twin-arginine translocation (Tat) pathway is another protein transport system that transports folded proteins in bacteria, archaea, and chloroplasts. Many Tat systems comprise three functionally different membrane proteins, TatA, TatB, and TatC, but TatA and TatE seem to have overlapping functions, with TatA having by far the more important role.
